Target: PTGFR
Organism: Homo sapiens
Evidence: text mining, prediction, high-throughput screens or automatic expansion of pathway diagrams; not curated as such by hand
Identifier: P43088
Protein name: Prostaglandin F2-alpha receptor

Text-mined or predicted regulation:
ESR1 (Estrogen receptor) induces transcription of PTGFR [ExTRI, PAZAR, DoRothEA confidence D; PMID 8885246]
NKX3-1 (Homeobox protein Nkx-3.1) induces transcription of PTGFR [ExTRI; PMID 21594902]
SP1 (Transcription factor Sp1) induces transcription of PTGFR [ExTRI; PMID 7667284]
USF1 (Upstream stimulatory factor 1) induces transcription of PTGFR [ExTRI; PMID 15574421]
Transcription factors without a cited paper, each regulates transcription of PTGFR: CEBPA, CTCF, EGR1, FOXA1, GATA2, TFAP2C [PAZAR, DoRothEA confidence D]; HES1 [ReMap, DoRothEA confidence D]